Protein modification > acetylation > N-terminal acetylase (NAA70)
Dioscorea dumetorum, MapMan bin assignment (PLAZA 5.0)

Identifier: 18.2.6
Parent bin: Protein modification > acetylation

Genes assigned to this bin (1):
- DDU088G0095
